# Inositol phosphate metabolism - Mesoplasma florum W37
KEGG pathway mfw00562
Organism: Mesoplasma florum W37 (Prokaryotes > Bacteria > Mycoplasmatota > Mesoplasma)
The steps and any description are KEGG's general ones. This genome's genes are matched to them by orthology.
Class: Metabolism > Carbohydrate metabolism

Reactions:
  Glycerone phosphate => D-Glyceraldehyde 3-phosphate. D-Glyceraldehyde 3-phosphate <=> Glycerone phosphate (R01015, EC 5.3.1.1). Catalysed by triosephosphate isomerase (TIM): mflW37_5330.
  scyllo-Inositol <=> 2,4,6/3,5-Pentahydroxycyclohexanone. scyllo-Inositol + NADP+ <=> 2,4,6/3,5-Pentahydroxycyclohexanone + NADPH + H+ (R09954, EC 1.1.1.-). Catalysed by scyllo-inositol 2-dehydrogenase (NADP+): mflW37_2140.
